XMP biosynthesis via de novo pathway in Kangiella profundi

Class: Purine metabolism. Proteins placed by automatic annotation (unreviewed entries).

Sub-pathway: XMP from IMP
Step 1 of 1: IMP dehydrogenase (EC 1.1.1.205). Genes: guaB (CW740_08535, A0A2K9ACX1)
  IMP + NAD(+) + H2O = XMP + NADH + H(+) [RHEA:11708]
